Carbohydrates and related molecules in Rhodococcus kunmingensis DSM 45001
Subsystem of EMBL GEMs Rhodococcus kunmingensis DSM 45001, a genome-scale metabolic model of Rhodococcus kunmingensis DSM 45001. It holds 8 reactions and 3 genes.
The model file names no subsystems; reactions are grouped by the subsystem or pathway that their identifiers have in BiGG, VMH, KEGG or MetaCyc, so a group may be only a fragment of its pathway.

1. Aldehyde dehydrogenase  propanal  NAD (ALDD3)
   H2O + Nicotinamide adenine dinucleotide + Propanal -> 2 H+ + Nicotinamide adenine dinucleotide - reduced + Propionate (n-C3:0)  (cytosol)
   Genes: WP_068280910.1

2. Aldehyde dehydrogenase  aminoacetaldehyde  NAD (ALDD31_1)
   H2O + Nicotinamide adenine dinucleotide + Aminoacetaldehyde -> Glycine + H+ + Nicotinamide adenine dinucleotide - reduced  (cytosol)
   Genes: WP_068280910.1

3. Aldehyde dehydrogenase  hexanal  NAD (ALDD6), EC 1.2.1.3, 1.2.1.36, 1.2.1.48
   H2O + Nicotinamide adenine dinucleotide + Hexanal -> 2 H+ + Hexanoate (n-C6:0) + Nicotinamide adenine dinucleotide - reduced  (cytosol)
   Genes: WP_068280910.1

4. Arabinose reductase (ARABRr), EC 1.1.1.2, 1.1.1.21
   L-Arabinose + H+ + Nicotinamide adenine dinucleotide phosphate - reduced <-> Nicotinamide adenine dinucleotide phosphate + L Arabinitol  (cytosol)
   Genes: WP_068280659.1

5. Glyoxalate carboligase (GLXCBL), EC 4.1.1.47
   2 Glyoxylate + H+ -> CO2 + 2 Hydroxy 3 oxopropanoate  (cytosol)

6. 2 hydroxy 3 oxopropionate reductase  NAD (HOXPRx), EC 1.1.1, 1.1.1.60
   (R)-Glycerate + Nicotinamide adenine dinucleotide <-> H+ + Nicotinamide adenine dinucleotide - reduced + 2 Hydroxy 3 oxopropanoate  (cytosol)
   Genes: WP_068274009.1

7. Inositol catabolic reactions  lumped (INSCR)
   ATP + 2-Inosose -> ADP + Dihydroxyacetone phosphate + 2 H+ + Malonate semialdehyde  (cytosol)

8. B phosphoglucomutase (PGMT_B), EC 5.4.2.6
   Beta D glucose 6 phosphate <-> Beta D Glucose 1 phosphate  (cytosol)